Pentose and glucuronate interconversions - Pseudomonas fulva
KEGG pathway pfv00040
Organism: Pseudomonas fulva (Prokaryotes > Bacteria > other Gammaproteobacteria > Pseudomonas)
Genes are placed on KEGG's reference pathway by orthology. The organism may not use every step.
Class: Metabolism > Carbohydrate metabolism

## Reactions
UDP-glucose <=> UDP-glucuronate. UDP-glucose + H2O + 2 NAD+ <=> UDP-glucuronate + 2 NADH + 2 H+ (R00286, EC 1.1.1.22). Catalysed by UDPglucose 6-dehydrogenase: Psefu_1691.
D-Xylulose <=> D-Xylulose 5-phosphate. ATP + D-Xylulose <=> ADP + D-Xylulose 5-phosphate (R01639, EC 2.7.1.17). Catalysed by xylulokinase: Psefu_2352.
D-Glucose 1-phosphate => UDP-glucose. UTP + D-Glucose 1-phosphate <=> Diphosphate + UDP-glucose (R00289, EC 2.7.7.9). Catalysed by UTP--glucose-1-phosphate uridylyltransferase: Psefu_2399, Psefu_2420.
D-Xylose => D-Xylonolactone. D-Xylose + NAD+ <=> D-Xylonolactone + NADH + H+ (R01429, EC 1.1.1.175). Catalysed by D-xylose 1-dehydrogenase: Psefu_2512.
D-Xylonate <=> 2-Dehydro-3-deoxy-D-xylonate. D-Xylonate <=> 2-Dehydro-3-deoxy-D-xylonate + H2O (R02429, EC 4.2.1.82). Catalysed by xylonate dehydratase: Psefu_3768.
2,5-Dioxopentanoate => 2-Oxoglutarate. 2,5-Dioxopentanoate + NADP+ + H2O <=> 2-Oxoglutarate + NADPH + H+ (R00264, EC 1.2.1.26). Catalysed by 2,5-dioxopentanoate dehydrogenase: Psefu_3977, Psefu_4424.
D-Ribulose 5-phosphate <=> D-Xylulose 5-phosphate (R01529, EC 5.1.3.1). Catalysed by ribulose-phosphate 3-epimerase: Psefu_3929.
D-Ribulose 1-phosphate <=> Glycerone phosphate + Glycolaldehyde (R12696, EC 4.1.2.17). Catalysed by L-fuculose-phosphate aldolase: Psefu_2353.

## Compounds on the reference map, across all species
Pyruvate; 2-Oxoglutarate; UDP-glucose; D-Glucose 1-phosphate; Glycerone phosphate; Glycerol; UDP-glucuronate; D-Xylose; D-Glucuronate; D-Ribulose 5-phosphate; 2-Dehydro-3-deoxy-D-gluconate; D-Arabinose; D-Xylulose 5-phosphate; L-Arabinose; Glycolaldehyde; D-Ribulose; D-Xylulose; L-Xylulose; D-Galacturonate; Xylitol; 2,5-Dioxopentanoate; Pectate; Ribitol; D-Lyxose; D-Xylonate; L-Ribulose; D-Mannonate; L-Arabitol; D-Tagaturonate; 3-Dehydro-L-gulonate; Pectin; CDP-ribitol; L-Gulonate; D-Altronate; D-Fructuronate; D-Ribitol 5-phosphate; L-Ribulose 5-phosphate; L-Lyxose; D-Arabitol; D-Xylonolactone; Digalacturonate; L-Glyceraldehyde; D-Xylono-1,4-lactone; beta-D-Glucuronoside; L-Xylulose 5-phosphate; 2-Dehydro-3-deoxy-D-xylonate; 5-Dehydro-4-deoxy-D-glucuronate; (4S)-4,6-Dihydroxy-2,5-dioxohexanoate; (4R,5S)-4,5,6-Trihydroxy-2,3-dioxohexanoate; D-Glucuronate 1-phosphate; L-Xylonate; L-Lyxonate; 4-(4-Deoxy-alpha-D-gluc-4-enuronosyl)-D-galacturonate; L-Xylulose 1-phosphate; 3-Dehydro-L-gulonate 6-phosphate; L-Galactonate; 2-Dehydro-3-deoxy-L-galactonate; D-Ribulose 1-phosphate; 4-Deoxy-L-threo-hex-4-enopyranuronate

## Related pathways
Glycolysis / Gluconeogenesis; Citrate cycle (TCA cycle); Pentose phosphate pathway; Galactose metabolism; Ascorbate and aldarate metabolism; Starch and sucrose metabolism; Amino sugar and nucleotide sugar metabolism; Glycerolipid metabolism; Inositol phosphate metabolism; Riboflavin metabolism
